MELO3C009544 targets
Cucumis melo, PlantRegMap

Method: promoter scan with the factor's binding motif, no further support

Genes with the motif in their promoter (769):
MELO3C000067, MELO3C000099, MELO3C000128, MELO3C000157, MELO3C000234, MELO3C000534, MELO3C000824, MELO3C000950, MELO3C001034, MELO3C001860, MELO3C001949, MELO3C001952, MELO3C001979, MELO3C001991, MELO3C002016, MELO3C002048, MELO3C002062, MELO3C002082, MELO3C002121, MELO3C002142, MELO3C002206, MELO3C002219, MELO3C002230, MELO3C002259, MELO3C002262,
MELO3C002305, MELO3C002307, MELO3C002320, MELO3C002379, MELO3C002489, MELO3C002507, MELO3C002536, MELO3C002563, MELO3C002567, MELO3C002632, MELO3C002653, MELO3C002661, MELO3C002701, MELO3C002717, MELO3C002770, MELO3C002809, MELO3C002876, MELO3C002886, MELO3C002894, MELO3C002910, MELO3C002950, MELO3C002970, MELO3C002981, MELO3C003027, MELO3C003035,
MELO3C003052, MELO3C003059, MELO3C003092, MELO3C003155, MELO3C003286, MELO3C003300, MELO3C003425, MELO3C003438, MELO3C003456, MELO3C003492, MELO3C003578, MELO3C003658, MELO3C003661, MELO3C003671, MELO3C003695, MELO3C003722, MELO3C003730, MELO3C003765, MELO3C003781, MELO3C003827, MELO3C003831, MELO3C003915, MELO3C003945, MELO3C003950, MELO3C003977,
MELO3C004007, MELO3C004025, MELO3C004032, MELO3C004060, MELO3C004096, MELO3C004099, MELO3C004124, MELO3C004127, MELO3C004151, MELO3C004163, MELO3C004249, MELO3C004362, MELO3C004408, MELO3C004442, MELO3C004503, MELO3C004512, MELO3C004540, MELO3C004558, MELO3C004576, MELO3C004586, MELO3C004625, MELO3C004732, MELO3C004740, MELO3C004809, MELO3C004860,
MELO3C004900, MELO3C004965, MELO3C004982, MELO3C005012, MELO3C005052, MELO3C005069, MELO3C005076, MELO3C005098, MELO3C005099, MELO3C005123, MELO3C005144, MELO3C005149, MELO3C005224, MELO3C005237, MELO3C005247, MELO3C005272, MELO3C005285, MELO3C005293, MELO3C005309, MELO3C005324, MELO3C005337, MELO3C005339, MELO3C005379, MELO3C005471, MELO3C005560,
MELO3C005563, MELO3C005636, MELO3C005687, MELO3C005701, MELO3C005718, MELO3C005805, MELO3C005823, MELO3C005842, MELO3C005866, MELO3C005936, MELO3C005938, MELO3C006054, MELO3C006081, MELO3C006090, MELO3C006095, MELO3C006148, MELO3C006192, MELO3C006283, MELO3C006294, MELO3C006373, MELO3C006405, MELO3C006412, MELO3C006452, MELO3C006469, MELO3C006503,
MELO3C006508, MELO3C006531, MELO3C006581, MELO3C006631, MELO3C006862, MELO3C006910, MELO3C006957, MELO3C006973, MELO3C006982, MELO3C006983, MELO3C007040, MELO3C007041, MELO3C007042, MELO3C007046, MELO3C007128, MELO3C007133, MELO3C007140, MELO3C007296, MELO3C007323, MELO3C007347, MELO3C007348, MELO3C007388, MELO3C007468, MELO3C007487, MELO3C007530,
MELO3C007551, MELO3C007619, MELO3C007624, MELO3C007630, MELO3C007658, MELO3C007719, MELO3C007724, MELO3C007773, MELO3C007801, MELO3C007803, MELO3C007840, MELO3C007872, MELO3C007905, MELO3C007906, MELO3C007911, MELO3C007956, MELO3C007976, MELO3C007977, MELO3C008026, MELO3C008115, MELO3C008129, MELO3C008139, MELO3C008158, MELO3C008207, MELO3C008208,
MELO3C008225, MELO3C008296, MELO3C008298, MELO3C008343, MELO3C008419, MELO3C008533, MELO3C008535, MELO3C008542, MELO3C008563, MELO3C008593, MELO3C008608, MELO3C008635, MELO3C008636, MELO3C008679, MELO3C008766, MELO3C008826, MELO3C008855, MELO3C008887, MELO3C008898, MELO3C008917, MELO3C008954, MELO3C008958, MELO3C008977, MELO3C009061, MELO3C009069,
MELO3C009075, MELO3C009093, MELO3C009097, MELO3C009116, MELO3C009119, MELO3C009160, MELO3C009201, MELO3C009218, MELO3C009222, MELO3C009229, MELO3C009271, MELO3C009296, MELO3C009309, MELO3C009414, MELO3C009416, MELO3C009435, MELO3C009479, MELO3C009481, MELO3C009491, MELO3C009492, MELO3C009505, MELO3C009657, MELO3C009734, MELO3C009785, MELO3C009799,
MELO3C009821, MELO3C009848, MELO3C009855, MELO3C009934, MELO3C009945, MELO3C009951, MELO3C010026, MELO3C010087, MELO3C010132, MELO3C010135, MELO3C010144, MELO3C010162, MELO3C010199, MELO3C010217, MELO3C010287, MELO3C010352, MELO3C010365, MELO3C010410, MELO3C010430, MELO3C010440, MELO3C010491, MELO3C010571, MELO3C010617, MELO3C010623, MELO3C010632,
MELO3C010681, MELO3C010700, MELO3C010738, MELO3C010746, MELO3C010758, MELO3C010804, MELO3C010832, MELO3C010843, MELO3C010892, MELO3C010941, MELO3C011000, MELO3C011004, MELO3C011052, MELO3C011066, MELO3C011068, MELO3C011159, MELO3C011188, MELO3C011200, MELO3C011359, MELO3C011375, MELO3C011460, MELO3C011471, MELO3C011534, MELO3C011571, MELO3C011588,
MELO3C011682, MELO3C011721, MELO3C011733, MELO3C011748, MELO3C011891, MELO3C011938, MELO3C012089, MELO3C012091, MELO3C012103, MELO3C012134, MELO3C012148, MELO3C012174, MELO3C012181, MELO3C012182, MELO3C012210, MELO3C012238, MELO3C012269, MELO3C012281, MELO3C012314, MELO3C012337, MELO3C012340, MELO3C012385, MELO3C012402, MELO3C012454, MELO3C012463,
MELO3C012554, MELO3C012571, MELO3C012603, MELO3C012612, MELO3C012634, MELO3C012723, MELO3C012726, MELO3C012752, MELO3C012781, MELO3C012840, MELO3C012876, MELO3C012895, MELO3C012995, MELO3C013044, MELO3C013075, MELO3C013132, MELO3C013136, MELO3C013191, MELO3C013218, MELO3C013324, MELO3C013349, MELO3C013382, MELO3C013466, MELO3C013516, MELO3C013545,
MELO3C013594, MELO3C013611, MELO3C013670, MELO3C013673, MELO3C013740, MELO3C013744, MELO3C013791, MELO3C013824, MELO3C013847, MELO3C013879, MELO3C013904, MELO3C013923, MELO3C013928, MELO3C013929, MELO3C013932, MELO3C013941, MELO3C013990, MELO3C013998, MELO3C014024, MELO3C014040, MELO3C014078, MELO3C014088, MELO3C014099, MELO3C014104, MELO3C014107,
MELO3C014113, MELO3C014131, MELO3C014133, MELO3C014151, MELO3C014211, MELO3C014214, MELO3C014245, MELO3C014265, MELO3C014286, MELO3C014287, MELO3C014323, MELO3C014382, MELO3C014434, MELO3C014454, MELO3C014495, MELO3C014502, MELO3C014509, MELO3C014601, MELO3C014608, MELO3C014678, MELO3C014767, MELO3C014772, MELO3C014792, MELO3C014796, MELO3C014803,
MELO3C014806, MELO3C014861, MELO3C014872, MELO3C014876, MELO3C014880, MELO3C014930, MELO3C014950, MELO3C014990, MELO3C015135, MELO3C015188, MELO3C015194, MELO3C015196, MELO3C015209, MELO3C015213, MELO3C015233, MELO3C015239, MELO3C015247, MELO3C015251, MELO3C015284, MELO3C015351, MELO3C015366, MELO3C015367, MELO3C015389, MELO3C015413, MELO3C015444,
MELO3C015536, MELO3C015567, MELO3C015575, MELO3C015608, MELO3C015654, MELO3C015803, MELO3C015827, MELO3C015842, MELO3C015862, MELO3C015870, MELO3C015876, MELO3C015932, MELO3C016166, MELO3C016191, MELO3C016195, MELO3C016204, MELO3C016205, MELO3C016215, MELO3C016299, MELO3C016329, MELO3C016346, MELO3C016373, MELO3C016434, MELO3C016437, MELO3C016456,
MELO3C016464, MELO3C016473, MELO3C016482, MELO3C016506, MELO3C016510, MELO3C016567, MELO3C016618, MELO3C016625, MELO3C016627, MELO3C016666, MELO3C016683, MELO3C016714, MELO3C016719, MELO3C016753, MELO3C016797, MELO3C016826, MELO3C016848, MELO3C016890, MELO3C016894, MELO3C016905, MELO3C016934, MELO3C016943, MELO3C016999, MELO3C017016, MELO3C017023,
MELO3C017044, MELO3C017048, MELO3C017052, MELO3C017063, MELO3C017095, MELO3C017120, MELO3C017132, MELO3C017185, MELO3C017189, MELO3C017217, MELO3C017220, MELO3C017229, MELO3C017236, MELO3C017304, MELO3C017394, MELO3C017444, MELO3C017455, MELO3C017458, MELO3C017467, MELO3C017496, MELO3C017540, MELO3C017655, MELO3C017661, MELO3C017680, MELO3C017701,
MELO3C017726, MELO3C017732, MELO3C017738, MELO3C017753, MELO3C017777, MELO3C017840, MELO3C017861, MELO3C017900, MELO3C017911, MELO3C017940, MELO3C017950, MELO3C018002, MELO3C018008, MELO3C018010, MELO3C018025, MELO3C018039, MELO3C018090, MELO3C018116, MELO3C018130, MELO3C018135, MELO3C018216, MELO3C018217, MELO3C018223, MELO3C018300, MELO3C018337,
MELO3C018581, MELO3C018706, MELO3C018711, MELO3C018751, MELO3C018819, MELO3C018880, MELO3C018899, MELO3C018918, MELO3C018931, MELO3C018960, MELO3C018992, MELO3C019039, MELO3C019122, MELO3C019143, MELO3C019185, MELO3C019313, MELO3C019404, MELO3C019414, MELO3C019465, MELO3C019472, MELO3C019475, MELO3C019543, MELO3C019583, MELO3C019622, MELO3C019641,
MELO3C019646, MELO3C019678, MELO3C019761, MELO3C019775, MELO3C019836, MELO3C019842, MELO3C019904, MELO3C019911, MELO3C019935, MELO3C019942, MELO3C019952, MELO3C019981, MELO3C019986, MELO3C020061, MELO3C020137, MELO3C020147, MELO3C020164, MELO3C020238, MELO3C020251, MELO3C020253, MELO3C020260, MELO3C020286, MELO3C020351, MELO3C020356, MELO3C020444,
MELO3C020499, MELO3C020500, MELO3C020536, MELO3C020542, MELO3C020561, MELO3C020612, MELO3C020645, MELO3C020741, MELO3C020816, MELO3C020861, MELO3C020885, MELO3C020926, MELO3C020961, MELO3C020967, MELO3C021015, MELO3C021087, MELO3C021133, MELO3C021134, MELO3C021212, MELO3C021215, MELO3C021316, MELO3C021355, MELO3C021364, MELO3C021379, MELO3C021408,
MELO3C021411, MELO3C021451, MELO3C021546, MELO3C021600, MELO3C021603, MELO3C021665, MELO3C021681, MELO3C021685, MELO3C021825, MELO3C021889, MELO3C021892, MELO3C021925, MELO3C021932, MELO3C022012, MELO3C022025, MELO3C022209, MELO3C022219, MELO3C022283, MELO3C022284, MELO3C022285, MELO3C022303, MELO3C022329, MELO3C022338, MELO3C022393, MELO3C022407,
MELO3C022411, MELO3C022421, MELO3C022480, MELO3C022518, MELO3C022529, MELO3C022541, MELO3C022564, MELO3C022617, MELO3C022620, MELO3C022634, MELO3C022691, MELO3C022777, MELO3C022810, MELO3C022839, MELO3C022876, MELO3C023053, MELO3C023054, MELO3C023138, MELO3C023139, MELO3C023260, MELO3C023381, MELO3C023385, MELO3C023392, MELO3C023402, MELO3C023440,
MELO3C023468, MELO3C023485, MELO3C023503, MELO3C023553, MELO3C023556, MELO3C023592, MELO3C023613, MELO3C023722, MELO3C023735, MELO3C023744, MELO3C023853, MELO3C023866, MELO3C023888, MELO3C023912, MELO3C023922, MELO3C023977, MELO3C023995, MELO3C024001, MELO3C024022, MELO3C024029, MELO3C024074, MELO3C024265, MELO3C024293, MELO3C024323, MELO3C024325,
MELO3C024341, MELO3C024381, MELO3C024394, MELO3C024395, MELO3C024403, MELO3C024439, MELO3C024496, MELO3C024543, MELO3C024586, MELO3C024699, MELO3C024715, MELO3C024718, MELO3C024750, MELO3C024773, MELO3C024786, MELO3C024817, MELO3C024823, MELO3C024849, MELO3C024878, MELO3C024925, MELO3C025016, MELO3C025078, MELO3C025097, MELO3C025169, MELO3C025209,
MELO3C025213, MELO3C025224, MELO3C025251, MELO3C025260, MELO3C025287, MELO3C025375, MELO3C025386, MELO3C025397, MELO3C025406, MELO3C025416, MELO3C025472, MELO3C025489, MELO3C025625, MELO3C025646, MELO3C025647, MELO3C025704, MELO3C025710, MELO3C025761, MELO3C025816, MELO3C025855, MELO3C025860, MELO3C025869, MELO3C025870, MELO3C025919, MELO3C025943,
MELO3C025978, MELO3C025987, MELO3C026013, MELO3C026077, MELO3C026078, MELO3C026084, MELO3C026137, MELO3C026179, MELO3C026238, MELO3C026244, MELO3C026264, MELO3C026325, MELO3C026358, MELO3C026369, MELO3C026403, MELO3C026411, MELO3C026424, MELO3C026430, MELO3C026436, MELO3C026476, MELO3C026490, MELO3C026509, MELO3C026528, MELO3C026554, MELO3C026602,
MELO3C026639, MELO3C026691, MELO3C026701, MELO3C026732, MELO3C026733, MELO3C026768, MELO3C026769, MELO3C026809, MELO3C026903, MELO3C026932, MELO3C026950, MELO3C027046, MELO3C027135, MELO3C027179, MELO3C027201, MELO3C027250, MELO3C027309, MELO3C027352, MELO3C027392
